Organism: Antrihabitans stalactiti. Proteins placed by automatic annotation (unreviewed entries).

Member: purine-nucleoside phosphorylase (EC 2.4.2.1). Genes: FGL95_13910 (A0A848KCT3)
  a purine 2'-deoxy-D-ribonucleoside + phosphate = a purine nucleobase + 2-deoxy-alpha-D-ribose 1-phosphate [RHEA:36431]

Pathway: purine nucleoside salvage (purine metabolism) in Antrihabitans stalactiti.
